NAD(+) biosynthesis in Pelagivirga sediminicola

Class: Cofactor biosynthesis. Proteins placed by automatic annotation (unreviewed entries).

Sub-pathway: iminoaspartate from L-aspartate (dehydrogenase route)
Step 1 of 1: aspartate dehydrogenase (EC 1.4.1.21). Genes: nadX (DC366_01055, A0A2T7GB27)
  L-aspartate + NADP(+) + H2O = oxaloacetate + NH4(+) + NADPH + H(+) [RHEA:11784]
  L-aspartate + NAD(+) + H2O = oxaloacetate + NH4(+) + NADH + H(+) [RHEA:11788]

Sub-pathway: nicotinate D-ribonucleotide from nicotinate
Step 1 of 1: nicotinate phosphoribosyltransferase (EC 6.3.4.21). Genes: pncB (DC366_07945, A0A2T7G8P4)
  5-phospho-alpha-D-ribose 1-diphosphate + nicotinate + ATP + H2O = nicotinate beta-D-ribonucleotide + ADP + phosphate + diphosphate [RHEA:36163]

Sub-pathway: deamido-NAD(+) from nicotinate D-ribonucleotide
Step 1 of 1: nicotinate-nucleotide adenylyltransferase (EC 2.7.7.18). Genes: nadD (DC366_03625, A0A2T7G8Z0)
  nicotinate beta-D-ribonucleotide + ATP + H(+) = deamido-NAD(+) + diphosphate [RHEA:22860]

Sub-pathway: NAD(+) from deamido-NAD(+) (L-Gln route)
Step 1 of 1: NAD(+) synthase (glutamine-hydrolyzing) (EC 6.3.5.1). Genes: nadE (DC366_05190, A0A2T7G9T0)
  deamido-NAD(+) + L-glutamine + ATP + H2O = L-glutamate + AMP + diphosphate + NAD(+) + H(+) [RHEA:24384]

Sub-pathway: quinolinate from L-kynurenine
Step 3 of 3: 3-hydroxyanthranilate 3,4-dioxygenase (EC 1.13.11.6). Genes: nbaC (DC366_01030, A0A2T7GAY2)
  3-hydroxyanthranilate + O2 = (2Z,4Z)-2-amino-3-carboxymuconate 6-semialdehyde [RHEA:17953]
